Lactobacillus otakiensis DSM 19908 = JCM 15040 (Tjmoutinho/Lactobacillus), a genome-scale metabolic model of Lentilactobacillus otakiensis DSM 19908 = JCM 15040: subsystems with one or two reactions
The model file names no subsystems; reactions are grouped by the subsystem or pathway that their identifiers have in BiGG, VMH, KEGG or MetaCyc, so a group may be only a fragment of its pathway.

1. (S)-3-Hydroxybutanoyl-CoA:NADP+ oxidoreductase, EC 1.1.1.157
   NADP + (S)-3-Hydroxybutyryl-CoA <-> NADPH + H+ + Acetoacetyl-CoA  (cytosol)
   Genes: (1423780_._4_._peg_._1850 or 1423780_._4_._peg_._2312 or 1423780_._4_._peg_._85) or (1423780_._4_._peg_._1850 or 1423780_._4_._peg_._2312 or 1423780_._4_._peg_._85)
2. 4-Carboxymuconolactone carboxy-lyase, EC 4.1.1.44
   H+ + 4-Carboxymuconolactone -> CO2 + 3-oxoadipate-enol-lactone  (cytosol)
   Genes: 1423780_._4_._peg_._799
Subsystem: Benzoate degradation

1. trans-2-Methyl-5-isopropylhexa-2,5-dienal dehydrogenase, EC 1.2.1.-
   H2O + NAD + trans-2-Methyl-5-isopropylhexa-2,5-dienal <-> NADH + 2 H+ + trans-2-Methyl-5-isopropylhexa-2,5-dienoic acid  (cytosol)
   Genes: 1423780_._4_._peg_._2279
2. cis-2-Methyl-5-isopropylhexa-2,5-dienal dehydrogenase, EC 1.2.1.-
   H2O + NAD + cis-2-Methyl-5-isopropylhexa-2,5-dienal <-> NADH + 2 H+ + cis-2-Methyl-5-isopropylhexa-2,5-dienoic acid  (cytosol)
   Genes: 1423780_._4_._peg_._2279
Subsystem: Limonene and pinene degradation

1. S-ribosylhomocysteine lyase, EC 4.4.1.21
   S-Ribosylhomocysteine -> Homocysteine + 4-5-dihydroxy-2-3-pentanedione  (cytosol)
   Genes: 1423780_._4_._peg_._514
Subsystem: S-adenosyl-L-methionine cycle I

1. ATP:D-fructose-6-phosphate 1-phosphotransferase, EC 2.7.1.11
   ATP + D-fructose-6-phosphate <-> ADP + H+ + D-fructose-1,6-bisphosphate  (cytosol)
   Genes: 1423780_._4_._peg_._1467 or 1423780_._4_._peg_._753
2. D-Fructose-1,6-bisphosphate 1-phosphohydrolase, EC 3.1.3.11
   H2O + D-fructose-1,6-bisphosphate -> Phosphate + D-fructose-6-phosphate  (cytosol)
   Genes: 1423780_._4_._peg_._1746
Subsystem: Methane metabolism

1. Spermidine:putrescine 4-aminobutyltransferase (propane-1,3-diamine-forming), EC 2.5.1.44, 2.5.1.45
   Putrescine + Spermidine <-> 1,3-Propanediamine + Homospermidine  (cytosol)
   Genes: 1423780_._4_._peg_._207
Subsystem: homospermidine biosynthesis

1. diphosphate phosphohydrolase, EC 3.6.1.1
   H2O + PPi -> 2 Phosphate + H+  (cytosol)
   Genes: 1423780_._4_._peg_._1319
Subsystem: (aminomethyl)phosphonate degradation

1. Putrescine:putrescine 4-aminobutyltransferase (ammonia-forming), EC 2.5.1.44
   2 Putrescine <-> NH3 + Homospermidine  (cytosol)
   Genes: 1423780_._4_._peg_._207
Subsystem: Tropane, piperidine and pyridine alkaloid biosynthesis

1. N-Acetyl-beta-alanine amidohydrolase, EC 3.5.1.21
   H2O + N-Acetyl-beta-alanine <-> Acetate + beta-Alanine  (cytosol)
   Genes: 1423780_._4_._peg_._1633
2. beta-alanyl-CoA ammonia-lyase (acryloyl-CoA-forming), EC 4.3.1.6
   beta-Alanyl-CoA <-> NH3 + Acrylyl-CoA  (cytosol)
   Genes: 1423780_._4_._peg_._1800
Subsystem: beta-Alanine metabolism

1. CTP:ethanolamine-phosphate cytidylyltransferase, EC 2.7.7.14
   CTP + Ciliatine <-> PPi + H+ + CMPciliatine  (cytosol)
   Genes: 1423780_._4_._peg_._1409
Subsystem: Phosphonate and phosphinate metabolism

1. galactarate hydro-lyase (5-dehydro-4-deoxy-D-glucarate-forming), EC 4.2.1.42
   D-Mucic acid -> H2O + 5-Dehydro-4-deoxy-D-glucarate  (cytosol)
   Genes: 1423780_._4_._peg_._203
2. rxn07493, EC 2.7.7.-, 2.7.7.69
   Phosphate + H+ + GDP-L-galactose <-> GDP + L-Galactose 1-phosphate  (cytosol)
   Genes: 1423780_._4_._peg_._1261
Subsystem: Ascorbate and aldarate metabolism

1. ATP:acetate phosphotransferase, EC 2.7.2.1, 2.7.2.15
   ATP + Acetate <-> ADP + Acetylphosphate  (cytosol)
   Genes: 1423780_._4_._peg_._1167 or 1423780_._4_._peg_._2168
2. acetyl-CoA:phosphate acetyltransferase, EC 2.3.1.8
   Phosphate + Acetyl-CoA <-> CoA + Acetylphosphate  (cytosol)
   Genes: 1423780_._4_._peg_._1514
Subsystem: Taurine and hypotaurine metabolism

1. 1D-myo-Inositol 1-phosphate phosphohydrolase, EC 3.1.3.25
   H2O + Inositol 1-phosphate -> Phosphate + L-Inositol  (cytosol)
   Genes: 1423780_._4_._peg_._1779
2. 1D-myo-Inositol 4-phosphate phosphohydrolase, EC 3.1.3.25
   H2O + Inositol 4-phosphate -> Phosphate + L-Inositol  (cytosol)
   Genes: 1423780_._4_._peg_._1779
Subsystem: Inositol phosphate metabolism

1. N-(D-1-carboxyethyl)-beta-alanine:NAD+ oxidoreductase (beta-alanine-forming), EC 1.5.1.26
   H2O + NAD + beta-Alanopine <-> NADH + Pyruvate + H+ + beta-Alanine  (cytosol)
   Genes: 1423780_._4_._peg_._1264
Subsystem: pyruvate fermentation to opines

1. L-Citrulline N5-carbamoyldihydrolase, EC 3.5.1.20
   H2O + 2 H+ + Citrulline <-> CO2 + NH3 + Ornithine  (cytosol)
   Genes: 1423780_._4_._peg_._358 or 1423780_._4_._peg_._617
Subsystem: L-proline biosynthesis II (from arginine)

1. UDP-N-acetyl-D-mannosamine:N-acetyl-beta-D-glucosaminyldiphosphoundecaprenol beta-1,4-N-acetylmannosaminyltransferase, EC 2.4.1.187
   UDP-N-acetyl-D-mannosamine + Undecaprenyl diphospho N-acetyl-glucosamine <-> UDP + N-Acetyl-beta-D-mannosaminyl-1,4-N-acetyl-D- glucosaminyldiphosphoundecaprenol  (cytosol)
   Genes: 1423780_._4_._peg_._1629
Subsystem: poly(ribitol phosphate) wall teichoic acid biosynthesis I (B. subtilis)

1. rxn07312, EC 2.1.1.41
   S-Adenosyl-L-methionine + Cycloartenol <-> S-Adenosyl-homocysteine + H+ + 24-Methylenecycloartanol  (cytosol)
   Genes: 1423780_._4_._peg_._1263
2. S-Adenosyl-L-methionine:zymosterol C-methyltransferase, EC 2.1.1.41
   S-Adenosyl-L-methionine + Zymosterol <-> S-Adenosyl-homocysteine + H+ + Fecosterol  (cytosol)
   Genes: 1423780_._4_._peg_._1263
Subsystem: Steroid biosynthesis

1. Sphingomyelin cholinephosphohydrolase, EC 3.1.4.12
   H2O + Sphingomyelin <-> H+ + Ceramide + Phosphocholine  (cytosol)
   Genes: 1423780_._4_._peg_._377
Subsystem: Sphingolipid metabolism

1. sucrose:sucrose 1'-beta-D-fructosyltransferase, EC 2.4.1.99
   2 Sucrose <-> D-Glucose + 1F-beta-D-Fructosylsucrose  (cytosol)
   Genes: 1423780_._4_._peg_._1628 or 1423780_._4_._peg_._261
Subsystem: fructan biosynthesis

1. glycerol transport in/out via diffusion reversible
   Glycerol [cytosol] <-> Glycerol [extracellular]
   Genes: 1423780_._4_._peg_._209
Subsystem: glycerol degradation I

1. ATP:3'-dephospho-CoA 5-triphosphoribosyltransferase, EC 2.4.2.52, 2.7.8.25
   ATP + Dephospho-CoA <-> Adenine + 2'-(5''-triphosphoribosyl)-3'-dephospho-CoA  (cytosol)
   Genes: 1423780_._4_._peg_._1074
Subsystem: citrate lyase activation

1. rxn03762, EC 2.5.1.66
   L-Arginine + Glyceraldehyde3-phosphate <-> Phosphate + H+ + L-N2-(2-Carboxyethyl)arginine  (cytosol)
   Genes: 1423780_._4_._peg_._1085 or 1423780_._4_._peg_._2034
Subsystem: Clavulanic acid biosynthesis

1. Acylamide aminohydrolase, EC 3.5.1.4
   H2O + Benzamide -> NH3 + Benzoate  (cytosol)
   Genes: 1423780_._4_._peg_._171
Subsystem: Aminobenzoate degradation

1. (S)-3-Hydroxybutanoyl-CoA:NADP+ oxidoreductase, EC 1.1.1.157, 1.1.1.36
   NADP + 3-Hydroxybutanoyl-CoA <-> NADPH + 2 H+ + Acetoacetyl-CoA  (cytosol)
   Genes: 1423780_._4_._peg_._1850 or 1423780_._4_._peg_._2312 or 1423780_._4_._peg_._85
Subsystem: acetyl-CoA fermentation to butanoate II

1. acetyl-CoA:acetoacetyl-CoA C-acetyltransferase (thioester-hydrolysing, carboxymethyl-forming), EC 2.3.3.10, 4.1.3.5
   H2O + Acetyl-CoA + Acetoacetyl-CoA -> CoA + H+ + HMG-CoA  (cytosol)
   Genes: 1423780_._4_._peg_._1176
Subsystem: Synthesis and degradation of ketone bodies

1. Glutathione: 15-HPETE oxidoreductase, EC 1.11.1.9
   2 GSH + 15(S)-HPETE <-> H2O + Oxidized glutathione + 15(S)-HETE  (cytosol)
   Genes: 1423780_._4_._peg_._547
2. Glutathione: 5-HPETE oxidoreductase, EC 1.11.1.9
   2 GSH + 5(S)-HPETE <-> H2O + Oxidized glutathione + 5-HETE  (cytosol)
   Genes: 1423780_._4_._peg_._547
Subsystem: Arachidonic acid metabolism

1. rxn07261, EC 2.7.8.1
   CMP + 2 H+ + Plasmenylethanolamine <-> CDPethanolamine + 1-Alkenyl-2-acylglycerol  (cytosol)
   Genes: 1423780_._4_._peg_._1727
2. CDPethanolamine:1-alkyl-2-acylglycerol ethanolaminephosphotransferase, EC 2.7.8.1
   CDPethanolamine + 1-Alkyl-2-acylglycerol <-> CMP + 2 H+ + 1-Alkyl-2-acylglycerophosphoethanolamine  (cytosol)
   Genes: 1423780_._4_._peg_._1727
Subsystem: Ether lipid metabolism

1. ATP:lipoate adenylyltransferase, EC 2.7.7.63
   ATP + Lipoate <-> PPi + Lipoyl-AMP  (cytosol)
   Genes: 1423780_._4_._peg_._2137 or 1423780_._4_._peg_._2201 or 1423780_._4_._peg_._440 or 1423780_._4_._peg_._551
Subsystem: Lipoic acid metabolism

1. UDP galactose:undecaprenyl-phosphate galactose phosphotransferase, EC 2.7.8.6
   UDP-galactose + Undecaprenylphosphate <-> UMP + alpha-D-Galactosyl-diphosphoundecaprenol  (cytosol)
   Genes: 1423780_._4_._peg_._960
Subsystem: succinoglycan biosynthesis

1. rxn03921, EC 1.2.1.-
   H2O + NAD + 1-Hydroxy-2-naphthaldehyde <-> NADH + 2 H+ + 1-Hydroxy-2-naphthoate  (cytosol)
   Genes: 1423780_._4_._peg_._2279
2. 2-formylbenzoate:NAD+ oxidoreductase, EC 1.2.1.78
   H2O + NAD + o-Formylbenzoic acid <-> NADH + 2 H+ + Phthalate  (cytosol)
   Genes: 1423780_._4_._peg_._2279
Subsystem: Polycyclic aromatic hydrocarbon degradation

1. trans-3-Chloro-2-propene-1-ol:NAD+ oxidoreductase, EC 1.1.1.1
   NAD + trans-3-Chloro-2-propene-1-ol <-> NADH + H+ + 3-Chloroallyl aldehyde  (cytosol)
   Genes: 1423780_._4_._peg_._1024 or 1423780_._4_._peg_._1402 or 1423780_._4_._peg_._1529 or 1423780_._4_._peg_._2120 or 1423780_._4_._peg_._810
2. cis-3-Chloro-2-propene-1-ol:NAD+ oxidoreductase, EC 1.1.1.1
   NAD + cis-3-Chloro-2-propene-1-ol <-> NADH + H+ + cis-3-Chloroallyl aldehyde  (cytosol)
   Genes: 1423780_._4_._peg_._1024 or 1423780_._4_._peg_._1402 or 1423780_._4_._peg_._1529 or 1423780_._4_._peg_._2120 or 1423780_._4_._peg_._810
Subsystem: Chloroalkane and chloroalkene degradation

1. S-Adenosyl-L-methionine:5,7,4'-trihydroxyflavone 4'-O-methyltransferase, EC 2.1.1.75
   S-Adenosyl-L-methionine + Apigenin <-> S-Adenosyl-homocysteine + H+ + Acacetin  (cytosol)
   Genes: 1423780_._4_._peg_._800
Subsystem: Flavone and flavonol biosynthesis

1. Sedoheptulose 1,7-bisphosphate 1-phosphohydrolase, EC 3.1.3.11, 3.1.3.37
   H2O + Sedoheptulose 1,7-bisphosphate -> Phosphate + Sedoheptulose7-phosphate  (cytosol)
   Genes: 1423780_._4_._peg_._1746
2. D-fructose-6-phosphate D-erythrose-4-phosphate-lyase (adding phosphate; acetyl-phosphate-forming), EC 4.1.2.22
   Phosphate + D-fructose-6-phosphate -> H2O + Acetylphosphate + D-Erythrose4-phosphate  (cytosol)
   Genes: 1423780_._4_._peg_._2132 or 1423780_._4_._peg_._2285
Subsystem: Carbon fixation in photosynthetic organisms

1. Farnesyl diphosphate:Isopentenyl diphosphate farnesyl cistransferase, EC 2.5.1.-
   Isopentenyldiphosphate + Farnesyldiphosphate -> PPi + H+ + trans,trans,cis-Geranylgeranyl diphosphate  (cytosol)
   Genes: 1423780_._4_._peg_._1190
Subsystem: rubber biosynthesis

1. nitrite:NADP+ oxidoreductase, EC 1.7.1.2, 1.7.1.3
   H2O + NADP + Nitrite <-> NADPH + H+ + Nitrate  (cytosol)
   Genes: 1423780_._4_._peg_._348
Subsystem: Nitrogen metabolism

1. dimethylallyl-diphosphate:leachianone-G 2''-dimethylallyltransferase, EC 2.5.1.71
   DMAPP + Leachianone G <-> PPi + H+ + Sophoraflavanone G  (cytosol)
   Genes: 1423780_._4_._peg_._1376
Subsystem: sophoraflavanone G biosynthesis

1. rxn11040, EC 1.1.1.343, 1.1.1.44
   NAD + 6-Phospho-D-gluconate <-> NADH + CO2 + D-Ribulose5-phosphate  (cytosol)
   Genes: 1423780_._4_._peg_._2107 or 1423780_._4_._peg_._2149
Subsystem: heterolactic fermentation

1. F(1)-ATPase, EC 3.6.3.14, 7.1.2.2
   ADP [cytosol] + Phosphate [cytosol] + 4 H+ [extracellular] <-> H2O [cytosol] + ATP [cytosol] + 3 H+ [cytosol]
   Genes: 1423780_._4_._peg_._1080 and 1423780_._4_._peg_._1081 and 1423780_._4_._peg_._1082 and 1423780_._4_._peg_._1083
Subsystem: ATP biosynthesis

1. alanine racemase, EC 5.1.1.1
   L-Alanine <-> D-Alanine  (cytosol)
   Genes: 1423780_._4_._peg_._2025 or 1423780_._4_._peg_._1443
2. D-AlanineD-Alanine ligase (ADP-forming), EC 6.3.2.4
   ATP + 2 D-Alanine -> ADP + Phosphate + H+ + Ala-Ala  (cytosol)
Subsystem: D-Alanine metabolism

1. (S)-malate hydro-lyase (fumarate-forming), EC 4.2.1.2
   L-Malate <-> H2O + Fumarate  (cytosol)
   Genes: 1423780_._4_._peg_._102
Subsystem: Citrate cycle (TCA cycle)

1. CTP:3-deoxy-D-manno-octulosonate cytidylyltransferase, EC 2.7.7.38
   CTP + KDO -> PPi + H+ + CMP-KDO  (cytosol)
   Genes: 1423780_._4_._peg_._1191
Subsystem: Lipopolysaccharide biosynthesis

1. D-lactate dehydrogenase, EC 1.1.-.-, 1.1.2.4, 1.1.5.-
   D-Lactate + Ubiquinone-8 -> Pyruvate + Ubiquinol-8  (cytosol)
   Genes: 1423780_._4_._peg_._1183 or 1423780_._4_._peg_._1589 or 1423780_._4_._peg_._556
Subsystem: superpathway of methylglyoxal degradation

1. 2'-hydroxybiphenyl-2-sulfinate sulfohydrolase, EC 3.13.1.3
   H2O + 2'-Hydroxybiphenyl-2-sulfinate <-> Sulfite + 2-Biphenylol  (cytosol)
   Genes: 1423780_._4_._peg_._849
Subsystem: dibenzothiophene desulfurization

1. (3S)-3-Hydroxyacyl-CoA:NAD+ oxidoreductase, EC 1.1.1.35
   NAD + (Hydroxymethylphenyl)succinyl-CoA <-> NADH + H+ + Benzoylsuccinyl-CoA  (cytosol)
   Genes: 1423780_._4_._peg_._1850 or 1423780_._4_._peg_._2312 or 1423780_._4_._peg_._85
Subsystem: Toluene degradation

1. violaxanthin-neoxanthin isomerase (epoxide-opening), EC 5.3.99.9
   Violaxanthin <-> Neoxanthin  (cytosol)
   Genes: 1423780_._4_._peg_._1614 or 1423780_._4_._peg_._250
2. violaxanthin-neoxanthin isomerase (epoxide-opening), EC 5.3.99.9
   9'-cis-Neoxanthin <-> 9-cis-Violaxanthin  (cytosol)
   Genes: 1423780_._4_._peg_._1614 or 1423780_._4_._peg_._250
Subsystem: Carotenoid biosynthesis

1. (Z)-phenylacetaldehyde-oxime hydro-lyase, EC 4.99.1.7
   (Z)-Phenylacetaldehyde oxime <-> H2O + Benzyl cyanide  (cytosol)
   Genes: 1423780_._4_._peg_._2025
Subsystem: Cyanoamino acid metabolism

1. Trichloroethanol:NAD+ oxidoreductase, EC 1.1.1.1
   NADH + H+ + Chloral hydrate <-> H2O + NAD + Trichloroethanol  (cytosol)
   Genes: 1423780_._4_._peg_._1024 or 1423780_._4_._peg_._1402 or 1423780_._4_._peg_._1529 or 1423780_._4_._peg_._2120 or 1423780_._4_._peg_._810
Subsystem: Metabolism of xenobiotics by cytochrome P450

1. CMP-N-acetylneuraminate:alpha-N-acetylneuraminyl-2,3-beta-D-galactoside alpha-2,8-N-acetylneuraminyltransferase, EC 2.4.99.8
   CMP-N-acetylneuraminate + GM3 <-> CMP + H+ + GD3  (cytosol)
   Genes: 1423780_._4_._peg_._1359
Subsystem: Glycosphingolipid biosynthesis - ganglio series

1. 2-Isopentenyl-diphosphate:ATP delta2-isopentenyltransferase, EC 2.5.1.-, 2.5.1.112
   ATP + DMAPP <-> PPi + H+ + Isopentenyl-ATP  (cytosol)
   Genes: 1423780_._4_._peg_._1311
2. 2-Isopentenyl-diphosphate:ADP delta2-isopentenyltransferase, EC 2.5.1.-, 2.5.1.112
   ADP + DMAPP <-> PPi + H+ + Isopentenyl-ADP  (cytosol)
   Genes: 1423780_._4_._peg_._1311
Subsystem: Zeatin biosynthesis

1. rxn04658, EC 1.2.1.-
   NADPH + H+ + N2-Acetyl-L-aminoadipyl-delta-phosphate -> NADP + Phosphate + N2-Acetyl-L-aminoadipate semialdehyde  (cytosol)
   Genes: 1423780_._4_._peg_._2279
Subsystem: L-lysine biosynthesis V

1. (2E,6E)-farnesyl-diphosphate lyase [(3E,6E)-alpha-farnesene-forming], EC 4.2.3.46
   Farnesyldiphosphate <-> PPi + H+ + alpha-Farnesene  (cytosol)
   Genes: 1423780_._4_._peg_._591
Subsystem: Sesquiterpenoid and triterpenoid biosynthesis

1. 5-fluorouridine monophosphate:diphosphate phospho-alpha-D-ribosyl-transferase, EC 2.4.2.10
   PRPP + 5-FU <-> PPi + 5-Fluorouridine monophosphate  (cytosol)
   Genes: 1423780_._4_._peg_._479
2. 5'-deoxy-5-fluorocytidine aminohydrolase, EC 3.5.4.5
   H2O + H+ + 5'-Deoxy-5-fluorocytidine <-> NH3 + Doxifluridine  (cytosol)
   Genes: 1423780_._4_._peg_._1362
Subsystem: Drug metabolism - other enzymes

1. AMID5, EC 3.5.1.4
   H2O + Acrylamide -> NH3 + Acrylate  (cytosol)
   Genes: 1423780_._4_._peg_._171
Subsystem: Styrene degradation

1. methyloxaloacetate carboxy-lyase (2-oxobutanoate-forming), EC 4.1.1.3
   CO2 + 2-Oxobutyrate <-> H+ + Methyloxaloacetate  (cytosol)
   Genes: 1423780_._4_._peg_._1283
Subsystem: C5-Branched dibasic acid metabolism

1. 4-Hydroxyphenylpyruvate:oxygen oxidoreductase (decarboxylating), EC 1.2.3.13
   O2 + 2 p-hydroxyphenylpyruvate <-> 2 CO2 + 2 4-Hydroxyphenylacetate  (cytosol)
   Genes: 1423780_._4_._peg_._1046 or 1423780_._4_._peg_._2001 or 1423780_._4_._peg_._929
2. 3,4-Dihydroxyphenylethyleneglycol:NAD+ oxidoreductase, EC 1.1.1.1
   NAD + 3,4-Dihydroxyphenylethyleneglycol <-> NADH + H+ + 3,4-Dihydroxymandelaldehyde  (cytosol)
   Genes: 1423780_._4_._peg_._1024 or 1423780_._4_._peg_._1402 or 1423780_._4_._peg_._1529 or 1423780_._4_._peg_._2120 or 1423780_._4_._peg_._810
Subsystem: Tyrosine metabolism

1. ATP:Sedoheptulose 7-phosphate 1-phosphotransferase, EC 2.7.1.11
   ATP + Sedoheptulose7-phosphate <-> ADP + H+ + Sedoheptulose 1,7-bisphosphate  (cytosol)
   Genes: 1423780_._4_._peg_._1467 or 1423780_._4_._peg_._753
Subsystem: sedoheptulose bisphosphate bypass

1. D-glucose-6-phosphate:NADP+ 1-oxidoreductase, EC 1.1.1.363, 1.1.1.49
   NADP + D-glucose-6-phosphate <-> NADPH + H+ + 6-phospho-D-glucono-1-5-lactone  (cytosol)
   Genes: 1423780_._4_._peg_._2108
Subsystem: pentose phosphate pathway (oxidative branch) I

1. D-Arabinonate hydro-lyase, EC 4.2.1.5
   D-Arabinonate <-> H2O + 2-Dehydro-3-deoxy-D-xylonate  (cytosol)
   Genes: 1423780_._4_._peg_._1977 or 1423780_._4_._peg_._260
Subsystem: superpathway of pentose and pentitol degradation

1. S-adenosyl-L-methionine:N,N-dimethylglycine N-methyltransferase, EC 2.1.1.-, 2.1.1.157, 2.1.1.161
   S-Adenosyl-homocysteine + H+ + BET -> S-Adenosyl-L-methionine + Dimethylglycine  (cytosol)
2. S-adenosyl-L-methionine:sarcosine N-methyltransferase, EC 2.1.1.-, 2.1.1.156, 2.1.1.157
   S-Adenosyl-homocysteine + H+ + Dimethylglycine -> S-Adenosyl-L-methionine + Sarcosine  (cytosol)
Subsystem: glycine betaine biosynthesis IV (from glycine)

1. 4-methyl-2-oxopentanoate:NAD+ oxidoreductase (CoA-mehtylpropanoylating), EC 1.2.1.25
   NAD + CoA + 4MOP -> NADH + CO2 + Isovaleryl-CoA  (cytosol)
Subsystem: L-leucine degradation I

1. (S)-3-methyl-2-oxopentanoate:NAD+ 2-oxidoreductase (CoA-methylbutanoylating), EC 1.2.1.-, 1.2.1.25
   NAD + CoA + 3MOP -> NADH + CO2 + 2-Methylbutyryl-CoA  (cytosol)
Subsystem: L-isoleucine degradation I

1. UDP-N-acetyl-D-glucosamine:undecaprenyl-phosphate N-acetyl-D-glucosamine phosphotransferase, EC 2.7.8.33
   UDP-N-acetylglucosamine + Undecaprenylphosphate -> UMP + Undecaprenyl diphospho N-acetyl-glucosamine  (cytosol)
Subsystem: enterobacterial common antigen biosynthesis